Kluyveromyces_marxianus (Yeast-Species-GEMs, models): Biosynthesis of antibiotics (part 1 of 2)
Organism: Kluyveromyces marxianus
277 reactions and 208 genes.

1. 2-deoxy-D-arabino-heptulosonate 7-phosphate synthetase (r_0020), EC 2.5.1.54
   D-erythrose 4-phosphate + H2O + phosphoenolpyruvate => 7-phospho-2-dehydro-3-deoxy-D-arabino-heptonic acid + phosphate  (mitochondrion)
   Genes: ARO3
   KEGG R01826; MetaNetX MNXR97218

2. 2-oxo-4-methyl-3-carboxypentanoate decarboxylation (r_0029), EC 2.6.1.42
   (2S)-2-isopropyl-3-oxosuccinate + H+ => 4-methyl-2-oxopentanoate + CO2  (cytoplasm)
   Genes: BAT2
   KEGG R01652; MetaNetX MNXR102180

3. 4-methyl-2-oxopentanoate decarboxylase (r_0072), EC 4.1.1.-
   4-methyl-2-oxopentanoate + H+ => 3-methylbutanal + CO2  (cytoplasm)
   Genes: THI3
   MetaNetX MNXR95033

4. aldehyde dehydrogenase (isoamyl alcohol, NAD) (r_0179), EC 1.1.1.-, 1.1.1.1, 1.1.1.284
   3-methylbutanal + H+ + NADH => isoamylol + NAD  (cytoplasm)
   Genes: ADH5 or SFA1 or ADH1
   KEGG R05685; MetaNetX MNXR95720

5. aldehyde dehydrogenase (isoamyl alcohol, NADP) (r_0181), EC 1.1.1.2
   3-methylbutanal + H+ + NADPH => isoamylol + NADP(+)  (cytoplasm)
   Genes: ADH7 or ADH6
   KEGG R05686; MetaNetX MNXR95721

6. aldehyde dehydrogenase (acetaldehyde, NADP) (r_0173), EC 1.2.1.4
   acetaldehyde + H2O + NADP(+) => acetate + 2 H+ + NADPH  (cytoplasm)
   Genes: ALD6
   KEGG R00711; MetaNetX MNXR95750

7. acetyl-CoA synthetase (r_0112), EC 6.2.1.1
   acetate + ATP + CoA => acetyl-CoA + AMP + diphosphate  (cytoplasm)
   Genes: ACS1 or ACS2
   KEGG R00235; MetaNetX MNXR95413

8. acetyl-CoA C-acetyltransferase (r_0103), EC 2.3.1.9
   2 acetyl-CoA <=> acetoacetyl-CoA + CoA  (cytoplasm)
   Genes: ERG10
   MetaNetX MNXR95194

9. hydroxymethylglutaryl CoA synthase (r_0559), EC 2.3.3.10
   acetoacetyl-CoA + acetyl-CoA + H2O => 3-hydroxy-3-methylglutaryl-CoA + CoA + H+  (cytoplasm)
   Genes: ERG13
   KEGG R01978; MetaNetX MNXR107257

10. hydroxymethylglutaryl CoA reductase (r_0558), EC 1.1.1.34
   3-hydroxy-3-methylglutaryl-CoA + 2 H+ + 2 NADPH => (R)-mevalonate + CoA + 2 NADP(+)  (cytoplasm)
   Genes: HMG2 or HMG1
   KEGG R02082; MetaNetX MNXR107304

11. mevalonate kinase (atp) (r_0735), EC 2.7.1.36
   (R)-mevalonate + ATP => (R)-5-phosphomevalonic acid + ADP + H+  (cytoplasm)
   Genes: ERG12
   KEGG R02245; MetaNetX MNXR101495

12. phosphomevalonate kinase (r_0904), EC 2.7.4.2
   (R)-5-phosphomevalonic acid + ATP => (R)-5-diphosphomevalonic acid + ADP  (cytoplasm)
   Genes: ERG8
   KEGG R03245; MetaNetX MNXR103043

13. mevalonate pyrophoshate decarboxylase (r_0739), EC 4.1.1.33
   (R)-5-diphosphomevalonic acid + ATP => ADP + CO2 + isopentenyl diphosphate + phosphate  (cytoplasm)
   Genes: MVD1
   KEGG R01121; MetaNetX MNXR97776

14. dimethylallyltranstransferase (r_0355), EC 2.5.1.1, 2.5.1.10
   isopentenyl diphosphate + prenyl diphosphate(3-) => diphosphate + geranyl diphosphate  (cytoplasm)
   Genes: ERG20
   KEGG R01658; MetaNetX MNXR97512

15. geranyltranstransferase (r_0462), EC 2.5.1.1, 2.5.1.10
   geranyl diphosphate + isopentenyl diphosphate => farnesyl diphosphate + diphosphate  (cytoplasm)
   Genes: ERG20
   KEGG R02003; MetaNetX MNXR99634

16. farnesyltranstransferase (r_0373), EC 2.5.1.-, 2.5.1.1, 2.5.1.10, 2.5.1.29
   farnesyl diphosphate + isopentenyl diphosphate => geranylgeranyl diphosphate + diphosphate  (cytoplasm)
   Genes: BTS1
   KEGG R02061; MetaNetX MNXR99650

17. squalene synthase (r_1012), EC 2.5.1.21
   2 farnesyl diphosphate + H+ + NADPH => 2 diphosphate + NADP(+) + squalene  (cytoplasm)
   Genes: ERG9
   KEGG R06223; MetaNetX MNXR104529

18. aldehyde dehydrogenase (indole-3-acetaldehyde, NADP) (r_0177), EC 1.2.1.4
   H2O + indol-3-ylacetaldehyde + NADP(+) => 2 H+ + indole-3-acetate + NADPH  (cytoplasm)
   Genes: ALD6
   MetaNetX MNXR95746

19. C-3 sterol dehydrogenase (r_0234), EC 1.1.1.170
   NADP(+) + zymosterol intermediate 1c => CO2 + H+ + NADPH + zymosterol intermediate 2  (cytoplasm)
   Genes: ERG26

20. glucose 6-phosphate dehydrogenase (r_0466), EC 1.1.1.49
   D-glucose 6-phosphate + NADP(+) => 6-O-phosphono-D-glucono-1,5-lactone + H+ + NADPH  (cytoplasm)
   Genes: ZWF1
   KEGG R00835; MetaNetX MNXR99907

21. 6-phosphogluconolactonase (r_0091), EC 3.1.1.31
   6-O-phosphono-D-glucono-1,5-lactone + H2O => 6-phospho-D-gluconate + H+  (cytoplasm)
   Genes: SOL4 or SOL3
   KEGG R02035; MetaNetX MNXR102539

22. phosphogluconate dehydrogenase (r_0889), EC 1.1.1.44
   6-phospho-D-gluconate + NADP(+) => CO2 + D-ribulose 5-phosphate + NADPH  (cytoplasm)
   Genes: GND2 or GND1
   KEGG R01528; MetaNetX MNXR100389

23. ribose-5-phosphate isomerase (r_0982), EC 5.3.1.6
   D-ribulose 5-phosphate <=> ribose-5-phosphate  (cytoplasm)
   Genes: RKI1
   MetaNetX MNXR104084

24. phosphopentomutase (r_0907), EC 5.4.2.2, 5.4.2.7
   alpha-D-ribose 1-phosphate(2-) <=> ribose-5-phosphate  (cytoplasm)
   Genes: PGM1 or PGM2 or PRM15
   MetaNetX MNXR103115

25. phosphoribosylpyrophosphate synthetase (r_0916), EC 2.7.6.1
   ATP + ribose-5-phosphate => AMP + H+ + PRPP  (cytoplasm)
   Genes: (PRS1 and PRS2) or (PRS1 and PRS3) or (PRS1 and PRS4) or (PRS2 and PRS5) or (PRS4 and PRS5)
   MetaNetX MNXR103215

26. anthranilate phosphoribosyltransferase (r_0202), EC 2.4.2.18
   anthranilate + PRPP => diphosphate + N-(5-phospho-beta-D-ribosyl)anthranilate  (cytoplasm)
   Genes: TRP4
   KEGG R01073; MetaNetX MNXR95842

27. phosphoribosylanthranilate isomerase (r_0913), EC 5.3.1.24
   N-(5-phospho-beta-D-ribosyl)anthranilate => 1-(2-carboxyphenylamino)-1-deoxy-D-ribulose 5-phosphate  (cytoplasm)
   Genes: TRP1
   KEGG R03509; MetaNetX MNXR103156

28. indole-3-glycerol-phosphate synthase (r_0566), EC 4.1.1.48, 4.1.3.27
   1-(2-carboxyphenylamino)-1-deoxy-D-ribulose 5-phosphate + H+ => 1-C-(indol-3-yl)glycerol 3-phosphate + CO2 + H2O  (cytoplasm)
   Genes: TRP3
   KEGG R03508; MetaNetX MNXR100814

29. tryptophan synthase (indoleglycerol phosphate) (r_1055), EC 4.2.1.20
   1-C-(indol-3-yl)glycerol 3-phosphate + L-serine => glyceraldehyde 3-phosphate + H2O + L-tryptophan  (cytoplasm)
   Genes: TRP5
   MetaNetX MNXR132685

30. fructose-bisphosphate aldolase (r_0450), EC 4.1.2.13
   D-fructose 1,6-bisphosphate <=> dihydroxyacetone phosphate + glyceraldehyde 3-phosphate  (cytoplasm)
   Genes: FBA1
   MetaNetX MNXR124532

31. D-fructose 1-phosphate D-glyceraldehyde-3-phosphate-lyase (r_0322), EC 4.1.2.13
   D-fructose 1-phosphate <=> D-glyceraldehyde + dihydroxyacetone phosphate  (cytoplasm)
   Genes: FBA1
   KEGG R02568; MetaNetX MNXR99460

32. sedoheptulose 1,7-bisphosphate D-glyceraldehyde-3-phosphate-lyase (r_0990), EC 4.1.2.13
   sedoheptulose 1,7-bisphosphate <=> D-erythrose 4-phosphate + dihydroxyacetone phosphate  (cytoplasm)
   Genes: FBA1
   KEGG R01829; MetaNetX MNXR99461

33. 3-deoxy-D-arabino-heptulosonate 7-phosphate synthetase (r_0042), EC 2.5.1.54
   D-erythrose 4-phosphate + H2O + phosphoenolpyruvate => 7-phospho-2-dehydro-3-deoxy-D-arabino-heptonic acid + phosphate  (cytoplasm)
   Genes: ARO3
   KEGG R01826; MetaNetX MNXR97218

34. 3-dehydroquinate synthase (r_0040), EC 1.1.1.25, 2.5.1.19, 2.7.1.71, 4.2.1.10, 4.2.3.4
   7-phospho-2-dehydro-3-deoxy-D-arabino-heptonic acid => 3-dehydroquinate + phosphate  (cytoplasm)
   Genes: ARO1
   KEGG R03083; MetaNetX MNXR97447

35. 3-dehydroquinate dehydratase (r_0039), EC 1.1.1.25, 2.5.1.19, 2.7.1.71, 4.2.1.10, 4.2.3.4
   3-dehydroquinate => 3-dehydroshikimate + H2O  (cytoplasm)
   Genes: ARO1
   KEGG R03084; MetaNetX MNXR97449

36. shikimate dehydrogenase (r_0996), EC 1.1.1.25, 2.5.1.19, 2.7.1.71, 4.2.1.10, 4.2.3.4
   3-dehydroshikimate + H+ + NADPH => NADP(+) + shikimate  (cytoplasm)
   Genes: ARO1
   KEGG R02413; MetaNetX MNXR104378

37. isocitrate dehydrogenase (NADP) (r_0659), EC 1.1.1.42
   isocitrate + NADP(+) <=> 2-oxoglutarate + CO2 + NADPH  (cytoplasm)
   Genes: IDP2
   MetaNetX MNXR100781

38. 2-aminoadipate transaminase (r_0018), EC 2.6.1.39, 2.6.1.57, 2.6.1.7
   2-oxoadipic acid + L-glutamate <=> 2-oxoglutarate + L-2-aminoadipate  (cytoplasm)
   Genes: YER152C or ARO8 or BNA3
   KEGG R01939; MetaNetX MNXR95160

39. aspartate transaminase (r_0216), EC 2.6.1.1
   2-oxoglutarate + L-aspartate <=> L-glutamate + oxaloacetate  (cytoplasm)
   Genes: AAT2 or AAT1
   KEGG R00355; MetaNetX MNXR96079

40. glutamate 5-kinase (r_0468), EC 2.7.2.11
   ATP + L-glutamate => ADP + L-gamma-glutamyl phosphate  (cytoplasm)
   Genes: PRO1
   KEGG R00239; MetaNetX MNXR100277

41. glutamate-5-semialdehyde dehydrogenase (r_0473), EC 1.2.1.41
   H+ + L-gamma-glutamyl phosphate + NADPH => L-glutamic 5-semialdehyde + NADP(+) + phosphate  (cytoplasm)
   Genes: PRO2
   KEGG R03313; MetaNetX MNXR99896

42. prephenate dehydrogenase (NADP) (r_0939), EC 1.3.1.13
   NADP(+) + prephenate => 3-(4-hydroxyphenyl)pyruvate + CO2 + NADPH  (cytoplasm)
   Genes: TYR1
   KEGG R01730; MetaNetX MNXR103122

43. tyrosine transaminase (r_1063), EC 2.6.1.39, 2.6.1.57
   3-(4-hydroxyphenyl)pyruvate + L-glutamate <=> 2-oxoglutarate + L-tyrosine  (cytoplasm)
   Genes: ARO8
   KEGG R00734; MetaNetX MNXR105000

44. glutamate synthase (NADH2) (r_0472), EC 1.4.1.14
   2-oxoglutarate + H+ + L-glutamine + NADH => 2 L-glutamate + NAD  (cytoplasm)
   Genes: GLT1
   KEGG R00093; MetaNetX MNXR100289

45. histidinol-phosphate transaminase (r_0538), EC 2.6.1.9
   3-(imidazol-4-yl)-2-oxopropyl dihydrogen phosphate + L-glutamate => 2-oxoglutarate + L-histidinol phosphate  (cytoplasm)
   Genes: HIS5
   KEGG R03243; MetaNetX MNXR95852

46. isoleucine transaminase (r_0663), EC 2.6.1.42
   2-oxoglutarate + L-isoleucine <=> (S)-3-methyl-2-oxopentanoate + L-glutamate  (cytoplasm)
   Genes: BAT2
   KEGG R02199; MetaNetX MNXR96228

47. 3-methyl-2-oxopentanoate decarboxylase (r_0064), EC 4.1.1.-, 4.1.1.1, 4.1.1.43, 4.1.1.74
   (S)-3-methyl-2-oxopentanoate + H+ => 2-methylbutanal + CO2  (cytoplasm)
   Genes: THI3 or PDC6 or PDC1 or PDC5
   KEGG R03894; MetaNetX MNXR94925

48. aldehyde dehydrogenase (2-methylbutanol, NAD) (r_0166), EC 1.1.1.-, 1.1.1.1, 1.1.1.284
   2-methylbutanal + H+ + NADH => 2-methylbutanol + NAD  (cytoplasm)
   Genes: ADH5 or SFA1 or ADH1
   MetaNetX MNXR95716

49. aldehyde dehydrogenase (2-methylbutanol, NADP) (r_0168), EC 1.1.1.-, 1.1.1.2
   2-methylbutanal + H+ + NADPH => 2-methylbutanol + NADP(+)  (cytoplasm)
   Genes: ADH7 or YPR1 or ADH6
   MetaNetX MNXR95717

50. leucine transaminase (r_0699), EC 2.6.1.42
   2-oxoglutarate + L-leucine <=> 4-methyl-2-oxopentanoate + L-glutamate  (cytoplasm)
   Genes: BAT2
   KEGG R01090; MetaNetX MNXR96229

51. phenylalanine transaminase (r_0851), EC 2.6.1.39, 2.6.1.57
   2-oxoglutarate + L-phenylalanine <=> keto-phenylpyruvate + L-glutamate  (cytoplasm)
   Genes: ARO8
   KEGG R00694; MetaNetX MNXR102631

52. phenylalanine transaminase (r_2117), EC 2.6.1.57, 2.6.1.7
   L-phenylalanine + pyruvate <=> keto-phenylpyruvate + L-alanine  (cytoplasm)
   Genes: ARO9
   KEGG R00694; MetaNetX MNXR102631

53. tryptophan transaminase (r_2118), EC 2.6.1.57, 2.6.1.7
   keto-phenylpyruvate + L-tryptophan => indole-3-pyruvate + L-phenylalanine  (cytoplasm)
   Genes: ARO9
   KEGG R00684; MetaNetX MNXR104947

54. indole-3-pyruvate decarboxylase (r_0567), EC 4.1.1.-, 4.1.1.1, 4.1.1.43, 4.1.1.74
   H+ + indole-3-pyruvate => CO2 + indol-3-ylacetaldehyde  (cytoplasm)
   Genes: PDC6 or PDC1 or PDC5
   KEGG R01974; MetaNetX MNXR100837

55. aldehyde dehydrogenase (tryptophol, NAD) (r_0186), EC 1.1.1.-, 1.1.1.1, 1.1.1.284
   H+ + indol-3-ylacetaldehyde + NADH => NAD + tryptophol  (cytoplasm)
   Genes: ADH5 or SFA1 or ADH1
   KEGG R02679; MetaNetX MNXR95724

56. alanine glyoxylate aminotransferase (r_0156), EC 2.6.1.44
   glyoxylate + L-alanine => L-glycine + pyruvate  (cytoplasm)
   Genes: AGX1
   KEGG R00369; MetaNetX MNXR95618

57. glycine hydroxymethyltransferase (r_0502), EC 2.1.2.1
   L-serine + THF <=> 5,10-methylenetetrahydrofolate + H2O + L-glycine  (cytoplasm)
   Genes: SHM2
   KEGG R00945; MetaNetX MNXR100142

58. phosphoribosylglycinamidine synthetase (r_0914), EC 6.3.3.1, 6.3.4.13
   5-phosphoribosylamine + ATP + L-glycine => 5-phospho-ribosyl-glycineamide + ADP + H+ + phosphate  (cytoplasm)
   Genes: ADE5,7
   KEGG R04144; MetaNetX MNXR103139

59. glycinamide ribotide transformylase (r_0499), EC 2.1.2.2
   10-formyl-THF + 5-phospho-ribosyl-glycineamide => 5'-phosphoribosyl-N-formylglycineamide + H+ + THF  (cytoplasm)
   Genes: ADE8
   KEGG R04325; MetaNetX MNXR99623

60. 5'-phosphoribosylformyl glycinamidine synthetase (r_0079), EC 6.3.5.3
   5'-phosphoribosyl-N-formylglycineamide + ATP + H2O + L-glutamine => 5'-phosphoribosyl-N-formylglycineamidine + ADP + H+ + L-glutamate + phosphate  (cytoplasm)
   Genes: ADE6
   KEGG R04463; MetaNetX MNXR108904

61. phopshoribosylaminoimidazole synthetase (r_0855), EC 6.3.3.1, 6.3.4.13
   5'-phosphoribosyl-N-formylglycineamidine + ATP => 5'-phosphoribosyl-5-aminoimidazole + ADP + 2 H+ + phosphate  (cytoplasm)
   Genes: ADE5,7
   KEGG R04208; MetaNetX MNXR108734

62. phosphoserine transaminase (r_0918), EC 2.6.1.52
   3-phospho-hydroxypyruvate + L-glutamate => 2-oxoglutarate + 3-phospho-serine  (cytoplasm)
   Genes: SER1
   KEGG R04173; MetaNetX MNXR103225

63. L-erythro-4-hydroxyglutamate:2-oxoglutarate aminotransferase (r_0681), EC 2.6.1.1
   2-oxoglutarate + erythro-4-hydroxy-L-glutamic acid => 4-hydroxy-2-oxoglutarate + L-glutamate  (cytoplasm)
   Genes: AAT2
   MetaNetX MNXR97908

64. saccharopine dehydrogenase (NADP, L-glutamate forming) (r_0989), EC 1.5.1.10
   H+ + L-allysine + L-glutamate + NADPH => H2O + L-saccharopine + NADP(+)  (cytoplasm)
   Genes: LYS9
   KEGG R02315; MetaNetX MNXR104236

65. saccharopine dehydrogenase (NAD, L-lysine forming) (r_0988), EC 1.5.1.7
   H2O + L-saccharopine + NAD => 2-oxoglutarate + H+ + L-lysine + NADH  (cytoplasm)
   Genes: LYS1
   KEGG R00715; MetaNetX MNXR104237

66. ornithine transaminase (r_0819), EC 2.6.1.13
   2-oxoglutarate + ornithine => L-glutamate + L-glutamic 5-semialdehyde  (cytoplasm)
   Genes: CAR2
   MetaNetX MNXR102220

67. valine transaminase (r_1087), EC 2.6.1.42
   2-oxoglutarate + L-valine <=> 3-methyl-2-oxobutanoate + L-glutamate  (cytoplasm)
   Genes: BAT2
   KEGG R01214; MetaNetX MNXR96230

68. 3-methyl-2-oxobutanoate decarboxylase (r_0062), EC 4.1.1.-, 4.1.1.1, 4.1.1.43, 4.1.1.74
   3-methyl-2-oxobutanoate + H+ => CO2 + isobutyraldehyde  (cytoplasm)
   Genes: PDC6 or PDC1 or PDC5
   MetaNetX MNXR94922

69. aldehyde dehydrogenase (isobutyl alcohol, NAD) (r_0182), EC 1.1.1.-, 1.1.1.1, 1.1.1.284
   H+ + isobutyraldehyde + NADH => isobutanol + NAD  (cytoplasm)
   Genes: ADH5 or SFA1 or ADH1
   MetaNetX MNXR95718

70. aldehyde dehydrogenase (isobutyl alcohol, NADP) (r_0184), EC 1.1.1.2
   H+ + isobutyraldehyde + NADPH => isobutanol + NADP(+)  (cytoplasm)
   Genes: ADH7 or ADH6
   MetaNetX MNXR95719

71. tryptophan transaminase (r_1056), EC 2.6.1.39, 2.6.1.57
   2-oxoglutarate + L-tryptophan => indole-3-pyruvate + L-glutamate  (cytoplasm)
   Genes: ARO8
   KEGG R00684; MetaNetX MNXR104947

72. phosphoserine phosphatase (L-serine) (r_0917), EC 3.1.3.3
   3-phospho-serine + H2O => L-serine + phosphate  (cytoplasm)
   Genes: SER2
   KEGG R00582; MetaNetX MNXR103260

73. cystathionine beta-synthase (r_0309), EC 4.2.1.22
   L-homocysteine + L-serine => H2O + L-cystathionine  (cytoplasm)
   Genes: CYS4
   KEGG R01290; MetaNetX MNXR97019

74. cystathionine g-lyase (r_0310), EC 4.4.1.1
   H2O + L-cystathionine => 2-oxobutanoate + ammonium + L-cysteine  (cytoplasm)
   Genes: CYS3
   MetaNetX MNXR97012

75. cystathionine gamma-synthase (r_0311), EC 2.5.1.48
   L-cysteine + O-acetyl-L-homoserine => acetate + H+ + L-cystathionine  (cytoplasm)
   Genes: STR2
   KEGG R03217; MetaNetX MNXR95637

76. O-succinylhomoserine lyase (L-cysteine) (r_0815), EC 4.4.1.1
   L-cysteine + O-succinyl-L-homoserine <=> H+ + L-cystathionine + succinate  (cytoplasm)
   Genes: YLL058W or YML082W or CYS3
   KEGG R03260; MetaNetX MNXR104380

77. L-serine deaminase (r_0689), EC 4.3.1.17, 4.3.1.19
   L-serine => ammonium + pyruvate  (cytoplasm)
   Genes: CHA1
   MetaNetX MNXR104339

78. pyruvate decarboxylase (r_0959), EC 4.1.1.-, 4.1.1.1, 4.1.1.43, 4.1.1.74
   H+ + pyruvate => acetaldehyde + CO2  (cytoplasm)
   Genes: PDC6 or PDC1 or PDC5
   KEGG R00224; MetaNetX MNXR103379

79. acetaldehyde condensation (r_0095), EC 4.1.1.-, 4.1.1.1, 4.1.1.43, 4.1.1.74
   2 acetaldehyde => (R)-acetoin  (cytoplasm)
   Genes: PDC6 or PDC1 or PDC5
   MetaNetX MNXR95211

80. pyruvate decarboxylase (acetoin-forming) (r_0960), EC 4.1.1.-, 4.1.1.1, 4.1.1.43, 4.1.1.74
   acetaldehyde + H+ + pyruvate => (R)-acetoin + CO2  (cytoplasm)
   Genes: PDC6 or PDC1 or PDC5
   MetaNetX MNXR103380

81. alcohol dehydrogenase, (acetaldehyde to ethanol) (r_2115), EC 1.1.1.1
   acetaldehyde + H+ + NADH => ethanol + NAD  (cytoplasm)
   Genes: ADH5 or ADH1
   KEGG R00754; MetaNetX MNXR95725

82. alcohol dehydrogenase (ethanol to acetaldehyde) (r_0163), EC 1.1.1.1
   ethanol + NAD => acetaldehyde + H+ + NADH  (cytoplasm)
   Genes: ADH2
   KEGG R00754; MetaNetX MNXR95725

83. tyrosine transaminase (r_2119), EC 2.6.1.57, 2.6.1.7
   3-(4-hydroxyphenyl)pyruvate + L-alanine <=> L-tyrosine + pyruvate  (cytoplasm)
   Genes: ARO9
   KEGG R00734; MetaNetX MNXR105000

84. phosphoribosylaminoimidazolecarboxamide formyltransferase (r_0912), EC 2.1.2.3, 3.5.4.10
   10-formyl-THF + AICAR <=> phosphoribosyl-formamido-carboxamide + THF  (cytoplasm)
   Genes: ADE16 or ADE17
   KEGG R04560; MetaNetX MNXR95639

85. inosine monophosphate cyclohydrolase (r_0570), EC 2.1.2.3, 3.5.4.10
   phosphoribosyl-formamido-carboxamide <=> H2O + IMP  (cytoplasm)
   Genes: ADE16 or ADE17
   KEGG R01127; MetaNetX MNXR100783

86. malate dehydrogenase, cytoplasmic (r_0714), EC 1.1.1.37
   (S)-malate + NAD <=> H+ + NADH + oxaloacetate  (cytoplasm)
   Genes: MDH2
   KEGG R00342; MetaNetX MNXR101439

87. phosphoenolpyruvate carboxykinase (r_0884), EC 4.1.1.49
   ATP + oxaloacetate => ADP + CO2 + phosphoenolpyruvate  (cytoplasm)
   Genes: PCK1
   KEGG R00341; MetaNetX MNXR103099

88. 3-phosphoshikimate 1-carboxyvinyltransferase (r_0065), EC 1.1.1.25, 2.5.1.19, 2.7.1.71, 4.2.1.10, 4.2.3.4
   3-phosphoshikimic acid + phosphoenolpyruvate => 5-O-(1-carboxyvinyl)-3-phosphoshikimic acid + phosphate  (cytoplasm)
   Genes: ARO1
   KEGG R03460; MetaNetX MNXR103226

89. chorismate synthase (r_0279), EC 4.2.3.5
   5-O-(1-carboxyvinyl)-3-phosphoshikimic acid => chorismate + phosphate  (cytoplasm)
   Genes: ARO2
   KEGG R01714; MetaNetX MNXR96709

90. anthranilate synthase (r_0203), EC 4.1.3.27
   chorismate + L-glutamine => anthranilate + H+ + L-glutamate + pyruvate  (cytoplasm)
   Genes: TRP2 and TRP3
   KEGG R00986; MetaNetX MNXR95843

91. chorismate mutase (r_0278), EC 5.4.99.5
   chorismate => prephenate  (cytoplasm)
   Genes: ARO7
   KEGG R01715; MetaNetX MNXR96708

92. prephenate dehydratase (r_0938), EC 4.2.1.51
   H+ + prephenate => CO2 + H2O + keto-phenylpyruvate  (cytoplasm)
   Genes: PHA2
   KEGG R01373; MetaNetX MNXR103123

93. enolase (r_0366), EC 4.2.1.11
   2-phospho-D-glyceric acid <=> H2O + phosphoenolpyruvate  (cytoplasm)
   Genes: ERR2 or ENO1 or ENO2 or ERR3 or ERR1
   KEGG R00658; MetaNetX MNXR97932

94. pyruvate kinase (r_0962), EC 2.7.1.40
   ADP + H+ + phosphoenolpyruvate => ATP + pyruvate  (cytoplasm)
   Genes: CDC19 or PYK2
   KEGG R00200; MetaNetX MNXR103371

95. L-aminoadipate-semialdehyde dehydrogenase (NADPH) (r_0678), EC 1.2.1.31, 1.2.1.95, 2.7.8.7
   ATP + H+ + L-2-aminoadipate + NADPH => AMP + diphosphate + L-allysine + NADP(+)  (cytoplasm)
   Genes: LYS2 and LYS5
   MetaNetX MNXR95156

96. shikimate kinase (r_0997), EC 1.1.1.25, 2.5.1.19, 2.7.1.71, 4.2.1.10, 4.2.3.4
   ATP + shikimate => 3-phosphoshikimic acid + ADP + H+  (cytoplasm)
   Genes: ARO1
   KEGG R02412; MetaNetX MNXR104379

97. transaldolase (r_1048), EC 2.2.1.2
   glyceraldehyde 3-phosphate + sedoheptulose 7-phosphate <=> D-erythrose 4-phosphate + D-fructose 6-phosphate  (cytoplasm)
   Genes: NQM1 or TAL1
   MetaNetX MNXR124173

98. transketolase 2 (r_1050), EC 2.2.1.1
   D-erythrose 4-phosphate + D-xylulose 5-phosphate <=> D-fructose 6-phosphate + glyceraldehyde 3-phosphate  (cytoplasm)
   Genes: TKL2 or TKL1
   MetaNetX MNXR124172

99. glucose-6-phosphate isomerase (r_0467), EC 5.3.1.9
   D-glucose 6-phosphate <=> D-fructose 6-phosphate  (cytoplasm)
   Genes: PGI1
   KEGG R00771; MetaNetX MNXR106678

100. glutamine-fructose-6-phosphate transaminase (r_0477), EC 2.6.1.16
   D-fructose 6-phosphate + L-glutamine => alpha-D-glucosamine 6-phosphate + L-glutamate  (cytoplasm)
   Genes: GFA1
   KEGG R00768; MetaNetX MNXR106675

101. phosphoglucosamine mutase (r_0890), EC 5.4.2.3
   alpha-D-glucosamine 1-phosphate <=> alpha-D-glucosamine 6-phosphate  (cytoplasm)
   Genes: PCM1
   KEGG R02060; MetaNetX MNXR102526

102. mannose-6-phosphate isomerase (r_0723), EC 5.3.1.8
   D-mannose 6-phosphate <=> D-fructose 6-phosphate  (cytoplasm)
   Genes: PMI40
   KEGG R00772; MetaNetX MNXR106679

103. phosphofructokinase (r_0886), EC 2.7.1.11
   ATP + D-fructose 6-phosphate => ADP + D-fructose 1,6-bisphosphate + H+  (cytoplasm)
   Genes: PFK2 or (PFK1 and PFK2)
   KEGG R00756; MetaNetX MNXR106666

104. fructose-bisphosphatase (r_0449), EC 3.1.3.11
   D-fructose 1,6-bisphosphate + H2O => D-fructose 6-phosphate + phosphate  (cytoplasm)
   Genes: FBP1
   KEGG R00762; MetaNetX MNXR106670

105. glyceraldehyde-3-phosphate dehydrogenase (r_0486), EC 1.2.1.12
   glyceraldehyde 3-phosphate + NAD + phosphate <=> 1,3-bisphospho-D-glycerate + H+ + NADH  (cytoplasm)
   Genes: TDH3 or TDH1 or TDH2
   MetaNetX MNXR100040

106. diphosphoglyceromutase (r_0356), EC 5.4.2.11
   1,3-bisphospho-D-glycerate <=> 2,3-bisphospho-D-glyceric acid + H+  (cytoplasm)
   Genes: GPM1
   KEGG R01662; MetaNetX MNXR107112

107. phosphoglycerate kinase (r_0892), EC 2.7.2.3
   1,3-bisphospho-D-glycerate + ADP <=> 3-phosphonato-D-glycerate(3-) + ATP  (cytoplasm)
   Genes: PGK1
   KEGG R01512; MetaNetX MNXR102538

108. phosphoglycerate dehydrogenase (r_0891), EC 1.1.1.399, 1.1.1.95
   3-phosphonato-D-glycerate(3-) + NAD => 3-phospho-hydroxypyruvate + H+ + NADH  (cytoplasm)
   Genes: SER3 or SER33
   KEGG R01513; MetaNetX MNXR102527

109. phosphoglycerate mutase (r_0893), EC 5.4.2.11
   3-phosphonato-D-glycerate(3-) <=> 2-phospho-D-glyceric acid  (cytoplasm)
   Genes: YOR283W or GPM1
   KEGG R01518; MetaNetX MNXR102547

110. transketolase 1 (r_1049), EC 2.2.1.1
   D-xylulose 5-phosphate + ribose-5-phosphate <=> glyceraldehyde 3-phosphate + sedoheptulose 7-phosphate  (cytoplasm)
   Genes: TKL2 or TKL1
   MetaNetX MNXR104868

111. triose-phosphate isomerase (r_1054), EC 5.3.1.1
   dihydroxyacetone phosphate <=> glyceraldehyde 3-phosphate  (cytoplasm)
   Genes: TPI1
   MetaNetX MNXR104918

112. phosphofructokinase (s7p) (r_0887), EC 2.7.1.11
   ATP + sedoheptulose 7-phosphate => ADP + H+ + sedoheptulose 1,7-bisphosphate  (cytoplasm)
   Genes: PFK2 or (PFK1 and PFK2)
   KEGG R01843; MetaNetX MNXR102510

113. sedoheptulose bisphosphatase (r_2126), EC 3.1.3.37
   sedoheptulose 1,7-bisphosphate => phosphate + sedoheptulose 7-phosphate  (cytoplasm)
   Genes: SHB17
   KEGG R01845; MetaNetX MNXR104279

114. phosphoribosylpyrophosphate amidotransferase (r_0915), EC 2.4.2.14
   H2O + L-glutamine + PRPP => 5-phosphoribosylamine + diphosphate + L-glutamate  (cytoplasm)
   Genes: ADE4
   KEGG R01072; MetaNetX MNXR100287

115. ribulose 5-phosphate 3-epimerase (r_0984), EC 5.1.3.1
   D-ribulose 5-phosphate <=> D-xylulose 5-phosphate  (cytoplasm)
   Genes: RPE1
   KEGG R01529; MetaNetX MNXR104083

116. isopentenyl-diphosphate D-isomerase (r_0667), EC 5.3.3.2
   isopentenyl diphosphate <=> prenyl diphosphate(3-)  (cytoplasm)
   Genes: IDI1
   KEGG R01123; MetaNetX MNXR100796

117. mevalonate kinase (ctp) (r_0736), EC 2.7.1.36
   (R)-mevalonate + CTP => (R)-5-phosphomevalonic acid + CDP + H+  (cytoplasm)
   Genes: ERG12
   MetaNetX MNXR101496

118. nucleoside diphosphate kinase (r_0795), EC 2.7.4.6
   ATP + CDP => ADP + CTP  (cytoplasm)
   Genes: YNK1
   KEGG R00570; MetaNetX MNXR101936

119. mevalonate kinase (gtp) (r_0737), EC 2.7.1.36
   (R)-mevalonate + GTP => (R)-5-phosphomevalonic acid + GDP + H+  (cytoplasm)
   Genes: ERG12
   MetaNetX MNXR101497

120. mevalonate kinase (UTP) (r_0738), EC 2.7.1.36
   (R)-mevalonate + UTP => (R)-5-phosphomevalonic acid + H+ + UDP  (cytoplasm)
   Genes: ERG12
   MetaNetX MNXR101498

121. homoserine O-trans-acetylase (r_0549), EC 2.3.1.31
   acetyl-CoA + L-homoserine => CoA + O-acetyl-L-homoserine  (cytoplasm)
   Genes: MET2
   KEGG R01776; MetaNetX MNXR100736

122. O-acetylhomoserine (thiol)-lyase (r_0812), EC 2.5.1.47, 2.5.1.49
   methanethiol + O-acetyl-L-homoserine => acetate + H+ + L-methionine  (cytoplasm)
   Genes: MET17
   KEGG R00651; MetaNetX MNXR95634

123. O-acetylhomoserine (thiol)-lyase (r_0813), EC 2.5.1.47, 2.5.1.49
   hydrogen sulfide + O-acetyl-L-homoserine => acetate + H+ + L-homocysteine  (cytoplasm)
   Genes: MET17
   KEGG R01287; MetaNetX MNXR95631

124. 2-oxo-4-methyl-3-carboxypentanoate decarboxylation (r_0030), EC 2.6.1.42
   (2S)-2-isopropyl-3-oxosuccinate + H+ => 4-methyl-2-oxopentanoate + CO2  (mitochondrion)
   Genes: BAT1
   KEGG R01652; MetaNetX MNXR102180

125. leucine transaminase (r_0700), EC 2.6.1.42
   2-oxoglutarate + L-leucine <=> 4-methyl-2-oxopentanoate + L-glutamate  (mitochondrion)
   Genes: BAT1
   KEGG R01090; MetaNetX MNXR96229

126. acteylornithine transaminase (r_0118), EC 2.6.1.11
   2-acetamido-5-oxopentanoate + L-glutamate => 2-oxoglutarate + N(2)-acetyl-L-ornithine  (mitochondrion)
   Genes: ARG8
   KEGG R02283; MetaNetX MNXR95388

127. isoleucine transaminase (r_0664), EC 2.6.1.42
   2-oxoglutarate + L-isoleucine <=> (S)-3-methyl-2-oxopentanoate + L-glutamate  (mitochondrion)
   Genes: BAT1
   KEGG R02199; MetaNetX MNXR96228

128. aspartate transaminase (r_0217), EC 2.6.1.1
   L-glutamate + oxaloacetate => 2-oxoglutarate + L-aspartate  (mitochondrion)
   Genes: AAT1
   KEGG R00355; MetaNetX MNXR96079

129. L-erythro-4-hydroxyglutamate:2-oxoglutarate aminotransferase (r_0682), EC 2.6.1.1
   2-oxoglutarate + erythro-4-hydroxy-L-glutamic acid => 4-hydroxy-2-oxoglutarate + L-glutamate  (mitochondrion)
   Genes: AAT1
   MetaNetX MNXR97908

130. N-acteylglutamate synthase (r_0761), EC 2.3.1.1, 2.3.1.35
   acetyl-CoA + L-glutamate <=> CoA + H+ + N-acetyl-L-glutamate  (mitochondrion)
   Genes: ARG2 or ARG7
   KEGG R00259; MetaNetX MNXR95259

131. acetylglutamate kinase (r_0115), EC 1.2.1.38, 2.7.2.8
   ATP + N-acetyl-L-glutamate => ADP + N-acetyl-L-gamma-glutamyl phosphate  (mitochondrion)
   Genes: ARG5,6
   KEGG R02649; MetaNetX MNXR95256

132. N-acetyl-g-glutamyl-phosphate reductase (r_0759), EC 1.2.1.38, 2.7.2.8
   H+ + N-acetyl-L-gamma-glutamyl phosphate + NADPH => 2-acetamido-5-oxopentanoate + NADP(+) + phosphate  (mitochondrion)
   Genes: ARG5,6
   KEGG R03443; MetaNetX MNXR95530

133. aldehyde dehydrogenase (acetylaldehyde, NADP) (r_0175), EC 1.2.1.5
   acetaldehyde + H2O + NADP(+) => acetate + 2 H+ + NADPH  (mitochondrion)
   Genes: ALD5 or ALD4
   KEGG R00711; MetaNetX MNXR95750

134. acetyl-CoA synthetase (r_0113), EC 6.2.1.1
   acetate + ATP + CoA => acetyl-CoA + AMP + diphosphate  (mitochondrion)
   Genes: ACS1
   KEGG R00235; MetaNetX MNXR95413